A KEGG organism pathway
Organism: Streptomyces tuirus (Prokaryotes > Bacteria > Actinomycetota > Streptomyces)
Genes are placed on KEGG's reference pathway by orthology. The organism may not use every step.

Reactions
Chorismate => 2-Amino-2-deoxyisochorismate. 2-Amino-2-deoxyisochorismate + L-Glutamate <=> Chorismate + L-Glutamine (R08956, EC 2.6.1.86). Catalysed by 2-amino-4-deoxychorismate synthase: GCM10017668_17660.
Chorismate => Anthranilate. Chorismate + L-Glutamine <=> Anthranilate + Pyruvate + L-Glutamate (R00986, EC 4.1.3.27). Catalysed by anthranilate synthase component I: GCM10017668_16900.

The pathway described above: Phenazine biosynthesis - Streptomyces tuirus
KEGG pathway stui00405
Class: Metabolism > Biosynthesis of other secondary metabolites
